Lipoprotein biosynthesis (N-acyl transfer) in Thermus parvatiensis

Class: Protein modification. Proteins placed by automatic annotation (unreviewed entries).

Member: apolipoprotein N-acyltransferase (EC 2.3.1.269). Genes: lnt (RLTM_03941, H7GF98)
  N-terminal S-1,2-diacyl-sn-glyceryl-L-cysteinyl-[lipoprotein] + a glycerophospholipid = N-acyl-S-1,2-diacyl-sn-glyceryl-L-cysteinyl-[lipoprotein] + a 2-acyl-sn-glycero-3-phospholipid + H(+) [RHEA:48228]
